One subsystem of AGORA2 Bacteroides thetaiotaomicron ERR2221264, a genome-scale metabolic model of Bacteroides thetaiotaomicron ERR2221264, version 2.01: 18 reactions and 38 genes.

1. N-acetylgalactosamine kinase (6-phosphate), EC 2.7.1.157
   N-acetyl-D-galactosamine + ATP -> N-Acetyl-D-galactosamine 6-phosphate + ADP + H+  (cytosol)

2. N-acetylgalactosamine-6-phosphate amidohydrolase, EC 3.5.1.25
   N-Acetyl-D-galactosamine 6-phosphate + H2O -> Acetate + D-galactosamine-6-phosphate  (cytosol)

3. Galactosamine-6-phosphate deaminase
   D-galactosamine-6-phosphate + H2O -> Ammonium + D-Tagatose 6-phosphate  (cytosol)

4. Hexosaminidase, EC 3.2.1.52
   N,N-diacetylchitobiose + H2O <-> 2 N-acetyl-D-glucosamine  (cytosol)
   Genes: ERR2221264.contigs.RAST.CDS.1955 or ERR2221264.contigs.RAST.CDS.4208 or ERR2221264.contigs.RAST.CDS.1538 or ERR2221264.contigs.RAST.CDS.354 or ERR2221264.contigs.RAST.CDS.1544 or ERR2221264.contigs.RAST.CDS.1235 or ERR2221264.contigs.RAST.CDS.4426 or ERR2221264.contigs.RAST.CDS.964 or ERR2221264.contigs.RAST.CDS.4133 or ERR2221264.contigs.RAST.CDS.2213 or ERR2221264.contigs.RAST.CDS.355 or ERR2221264.contigs.RAST.CDS.4267

5. N-Acetylglucosamine 2-Epimerase, EC 5.1.3.8
   N-acetyl-D-glucosamine <-> N-acetyl-D-mannosamine  (cytosol)
   Genes: ERR2221264.contigs.RAST.CDS.957 or ERR2221264.contigs.RAST.CDS.264 or ERR2221264.contigs.RAST.CDS.246 or ERR2221264.contigs.RAST.CDS.814

6. N-acetylneuraminate synthase, EC 2.5.1.56, 4.1.3.19
   N-acetyl-D-mannosamine + H2O + Phosphoenolpyruvate -> N-acetylneuraminate + phosphate  (cytosol)
   Genes: ERR2221264.contigs.RAST.CDS.3522

7. UDP-N-acetyl-D-glucosamine 2-epimerase (Hydrolysis), EC 3.2.1.183, 5.1.3.14, 5.1.3.7
   H2O + UDP-N-acetyl-alpha-D-glucosamine(2-) <-> N-acetyl-D-mannosamine + H+ + UDP  (cytosol)
   Genes: ERR2221264.contigs.RAST.CDS.2073 or ERR2221264.contigs.RAST.CDS.1114 or ERR2221264.contigs.RAST.CDS.4821 or ERR2221264.contigs.RAST.CDS.2869 or ERR2221264.contigs.RAST.CDS.2320 or ERR2221264.contigs.RAST.CDS.2317 or ERR2221264.contigs.RAST.CDS.906

8. N-Acetylglucosamine Kinase, EC 2.7.1.59
   N-acetyl-D-glucosamine + ATP -> N-acetyl-D-glucosamine 6-phosphate(2-) + ADP + H+  (cytosol)

9. N-Acetylglucosamine-6-Phosphate Deacetylase, EC 3.5.1.25
   N-acetyl-D-glucosamine 6-phosphate(2-) + H2O -> Acetate + D-Glucosamine 6-phosphate  (cytosol)
   Genes: ERR2221264.contigs.RAST.CDS.5325 or ERR2221264.contigs.RAST.CDS.5326 or ERR2221264.contigs.RAST.CDS.974

10. Glucosamine-6-Phosphate Deaminase, EC 3.5.99.6
   D-Glucosamine 6-phosphate + H2O -> D-Fructose 6-phosphate + Ammonium  (cytosol)
   Genes: (ERR2221264.contigs.RAST.CDS.2992 or ERR2221264.contigs.RAST.CDS.1564 or ERR2221264.contigs.RAST.CDS.975) or ERR2221264.contigs.RAST.CDS.961

11. Glutamine-Fructose-6-Phosphate Transaminase, EC 2.6.1.16
   D-Fructose 6-phosphate + L-glutamine -> D-Glucosamine 6-phosphate + L-glutamate  (cytosol)
   Genes: ERR2221264.contigs.RAST.CDS.2268

12. Hexokinase (D-Glucosamine:ATP), EC 2.7.1.1, 2.7.1.8
   ATP + D-Glucosamine -> ADP + D-Glucosamine 6-phosphate + H+  (cytosol)

13. UDP-N-Acetylglucosamine Diphosphorylase, EC 2.7.7.23
   N-Acetyl-D-glucosamine 1-phosphate + H+ + UTP -> Diphosphate + UDP-N-acetyl-alpha-D-glucosamine(2-)  (cytosol)

14. UDP-N-acetylglucosamine 2-epimerase, EC 5.1.3.14
   UDP-N-acetyl-alpha-D-glucosamine(2-) <-> UDP-N-acetyl-D-mannosamine  (cytosol)
   Genes: ERR2221264.contigs.RAST.CDS.2320 or ERR2221264.contigs.RAST.CDS.2869 or ERR2221264.contigs.RAST.CDS.4821 or ERR2221264.contigs.RAST.CDS.1114 or ERR2221264.contigs.RAST.CDS.2073 or ERR2221264.contigs.RAST.CDS.906 or ERR2221264.contigs.RAST.CDS.2317

15. UDP-N-acetyl-D-mannosamine oxidoreductase, EC 1.1.1.336
   H2O + 2 NAD+ + UDP-N-acetyl-D-mannosamine -> 3 H+ + 2 NADH + UDP-N-acetyl-D-mannosaminouronate  (cytosol)
   Genes: ERR2221264.contigs.RAST.CDS.1113

16. UDP-N-Acetylglucosamine 4-Epimerase, EC 5.1.3.7
   UDP-N-acetyl-alpha-D-glucosamine(2-) <-> UDP-N-acetyl-D-galactosamine(2-)  (cytosol)
   Genes: ERR2221264.contigs.RAST.CDS.2352 or ERR2221264.contigs.RAST.CDS.3739

17. UDP-N-acetylglucosamine acyltransferase, EC 2.3.1.129
   (R)-3-Hydroxytetradecanoyl-[acyl-carrier protein] + UDP-N-acetyl-alpha-D-glucosamine(2-) <-> acyl carrier protein + UDP-3-O-(3-hydroxytetradecanoyl)-N-acetylglucosamine  (cytosol)
   Genes: ERR2221264.contigs.RAST.CDS.2659 or ERR2221264.contigs.RAST.CDS.5142

18. UDP-N-acetylglucosamine 1-carboxyvinyltransferase (EC 2.5.1.7)
   Phosphoenolpyruvate + UDP-N-acetyl-alpha-D-glucosamine(2-) <-> phosphate + UDP-N-acetyl-3-O-(1-carboxyvinyl)-D-glucosamine  (cytosol)
   Genes: ERR2221264.contigs.RAST.CDS.1656

Genes: ERR2221264.contigs.RAST.CDS.957, ERR2221264.contigs.RAST.CDS.264, ERR2221264.contigs.RAST.CDS.246, ERR2221264.contigs.RAST.CDS.814, ERR2221264.contigs.RAST.CDS.3522, ERR2221264.contigs.RAST.CDS.5325, ERR2221264.contigs.RAST.CDS.5326, ERR2221264.contigs.RAST.CDS.974, ERR2221264.contigs.RAST.CDS.1955, ERR2221264.contigs.RAST.CDS.4208, ERR2221264.contigs.RAST.CDS.1538, ERR2221264.contigs.RAST.CDS.354, ERR2221264.contigs.RAST.CDS.1544, ERR2221264.contigs.RAST.CDS.1235, ERR2221264.contigs.RAST.CDS.4426, ERR2221264.contigs.RAST.CDS.964, ERR2221264.contigs.RAST.CDS.4133, ERR2221264.contigs.RAST.CDS.2213, ERR2221264.contigs.RAST.CDS.355, ERR2221264.contigs.RAST.CDS.4267, ERR2221264.contigs.RAST.CDS.2992, ERR2221264.contigs.RAST.CDS.1564, ERR2221264.contigs.RAST.CDS.975, ERR2221264.contigs.RAST.CDS.961, ERR2221264.contigs.RAST.CDS.2268, ERR2221264.contigs.RAST.CDS.1113, ERR2221264.contigs.RAST.CDS.2320, ERR2221264.contigs.RAST.CDS.2869, ERR2221264.contigs.RAST.CDS.4821, ERR2221264.contigs.RAST.CDS.1114, ERR2221264.contigs.RAST.CDS.2073, ERR2221264.contigs.RAST.CDS.906, ERR2221264.contigs.RAST.CDS.2317, ERR2221264.contigs.RAST.CDS.2352, ERR2221264.contigs.RAST.CDS.3739, ERR2221264.contigs.RAST.CDS.2659, ERR2221264.contigs.RAST.CDS.5142, ERR2221264.contigs.RAST.CDS.1656

Subsystem: Aminosugar metabolism